Glutathione metabolism - Bradyrhizobium betae
KEGG pathway bbet00480
Organism: Bradyrhizobium betae (Prokaryotes > Bacteria > Alphaproteobacteria > Bradyrhizobium)
The steps and any description are KEGG's general ones. This genome's genes are matched to them by orthology.
Class: Metabolism > Metabolism of other amino acids

Glutathione biosynthesis, glutamate => glutathione (module M00118, complete in this genome):
1) L-Glutamate => gamma-L-Glutamyl-L-cysteine. ATP + L-Glutamate + L-Cysteine <=> ADP + Orthophosphate + gamma-L-Glutamyl-L-cysteine (R00894, EC 6.3.2.2). Catalysed by glutamate---cysteine ligase: F8237_18760; glutamate---cysteine ligase / carboxylate-amine ligase: F8237_03455.
2) gamma-L-Glutamyl-L-cysteine => Glutathione. ATP + gamma-L-Glutamyl-L-cysteine + Glycine <=> ADP + Orthophosphate + Glutathione (R00497, EC 6.3.2.3). Catalysed by glutathione synthase: gshB (F8237_15290).

Further reactions:
  5-Oxoproline => L-Glutamate. ATP + 5-Oxoproline + 2 H2O <=> ADP + Orthophosphate + L-Glutamate (R00251, EC 3.5.2.9). Catalysed by 5-oxoprolinase (ATP-hydrolysing) subunit A: F8237_32480; 5-oxoprolinase (ATP-hydrolysing) subunit C: F8237_32485.
  NADPH + Glutathione disulfide => NADP+ + Glutathione. 2 Glutathione + NADP+ <=> Glutathione disulfide + NADPH + H+ (R00115, EC 1.8.1.7). Catalysed by glutathione reductase (NADPH): gor (F8237_03495).
  Glutathione => Glutathione disulfide. Hydrogen peroxide + 2 Glutathione <=> Glutathione disulfide + 2 H2O (R00274, EC 1.11.1.9). Catalysed by glutathione peroxidase: F8237_00910, F8237_23070.
  Glutathione => Cys-Gly + L-Glutamate. Glutathione + H2O <=> Cys-Gly + L-Glutamate (R00494, EC 3.4.19.13). Catalysed by gamma-glutamyltranspeptidase / glutathione hydrolase: F8237_05735, ggt (F8237_07890), F8237_08625, ggt (F8237_14775), ggt (F8237_15690).
  Cys-Gly => Glycine + L-Cysteine. Cys-Gly + H2O <=> L-Cysteine + Glycine (R00899, EC 3.4.11.1). Catalysed by leucyl aminopeptidase: F8237_19875.
  Glutathione + L-Amino acid => (5-L-Glutamyl)-L-amino acid + Cys-Gly. Glutathione + L-Amino acid <=> Cys-Gly + (5-L-Glutamyl)-L-amino acid (R01262, EC 2.3.2.2). Catalysed by gamma-glutamyltranspeptidase / glutathione hydrolase: F8237_05735, ggt, F8237_08625.
  RX + Glutathione => R-S-Glutathione. RX + Glutathione <=> Halide + R-S-Glutathione (R03522, EC 2.5.1.18). Catalysed by glutathione S-transferase: F8237_07375, F8237_09110, F8237_09665, F8237_09740, F8237_13385, F8237_15075, F8237_15680, gstA (F8237_18770), F8237_19560, F8237_20610, F8237_23165, F8237_27290, F8237_27760, F8237_28140, F8237_29575, F8237_30095, F8237_34025.
  R-S-Glutathione => R-S-Cysteinylglycine + L-Glutamate. R-S-Glutathione + H2O <=> R-S-Cysteinylglycine + L-Glutamate (R03916, EC 2.3.2.2). Catalysed by gamma-glutamyltranspeptidase / glutathione hydrolase: F8237_05735, ggt, F8237_08625.
  R-S-Cysteinylglycine => S-Substituted L-cysteine + Glycine. R-S-Cysteinylglycine + H2O <=> S-Substituted L-cysteine + Glycine (R04951, EC 3.4.11.1). Catalysed by leucyl aminopeptidase: F8237_19875.
  Glutathione <=> Cys-Gly + 5-Oxoproline (R11861, EC 4.3.2.7). Catalysed by glutathione-specific gamma-glutamylcyclotransferase: F8237_11360.
  Glutathione => Glutathione disulfide. 2 Glutathione + ROOH <=> Glutathione disulfide + H2O + ROH (R12578, EC 1.11.1.27). Catalysed by glutaredoxin/glutathione-dependent peroxiredoxin: F8237_11785.
  NADP+ => NADPH. 6-Phospho-D-gluconate + NADP+ <=> D-Ribulose 5-phosphate + CO2 + NADPH + H+ (R01528, EC 1.1.1.44). Catalysed by 6-phosphogluconate dehydrogenase: gnd (F8237_22950).
  NADP+ => NADPH. beta-D-Glucose 6-phosphate + NADP+ <=> D-Glucono-1,5-lactone 6-phosphate + NADPH + H+ (R02736, EC 1.1.1.363, 1.1.1.49). Catalysed by glucose-6-phosphate 1-dehydrogenase: F8237_22945.
  L-Ornithine => Putrescine. L-Ornithine <=> Putrescine + CO2 (R00670, EC 4.1.1.17). Catalysed by ornithine decarboxylase: F8237_04145, F8237_10970.

Modules complete in this genome:
  Glutathione biosynthesis, glutamate => glutathione (M00118)
